Organism: Carica papaya
Source: MapMan bin assignment (PLAZA 5.0)

Genes assigned to this bin (5):
Cpa.g.c45785, Cpa.g.sc266.1, Cpa.g.sc3.242, Cpa.g.sc34.16, Cpa.g.sc71.16

MapMan bin: Enzyme classification > EC_2 transferases > EC_2.8 transferase transferring sulfur-containing group
Identifier: 50.2.8
Parent bin: Enzyme classification > EC_2 transferases
